Organism: Lacisediminihabitans profunda. Proteins placed by automatic annotation (unreviewed entries).

Sub-pathway: FAD from FMN
Step 1 of 1: FAD synthase (EC 2.7.7.2); riboflavin kinase (EC 2.7.1.26). Genes: FVP33_00060 (A0A5C8UW13)
  FMN + ATP + H(+) = FAD + diphosphate [RHEA:17237]
  riboflavin + ATP = FMN + ADP + H(+) [RHEA:14357]

Pathway: FAD biosynthesis (cofactor biosynthesis) in Lacisediminihabitans profunda.
